Gluconeogenesis in Gilliamella apicola

Class: Carbohydrate biosynthesis. Proteins placed by automatic annotation (unreviewed entries).

Member: glucose-6-phosphate isomerase (EC 5.3.1.9). Genes: pgi (DKK70_14045, A0A2V4DXD1)
  alpha-D-glucose 6-phosphate = beta-D-fructose 6-phosphate [RHEA:11816]
Member: triose-phosphate isomerase (EC 5.3.1.1). Genes: tpiA (DKK70_06540, A0A2V4EGY6), DKK70_10445 (A0A2V4EPE0)
  D-glyceraldehyde 3-phosphate = dihydroxyacetone phosphate [RHEA:18585]
